Organism: Zea mays CML333
Source: MaizeGDB_E2P2_CML333 E2P2 pathway table (computationally predicted pathway/genome database)

Reaction steps:
1. a triacyl-sn-glycerol + H2O => a 1,2-diacyl-sn-glycerol + a fatty acid + H+ (EC 3.1.1.34, 3.1.1.3)
   no enzyme is linked to this step in the database
2. a 1,2-diacyl-sn-glycerol + H2O => a 2-acylglycerol + a fatty acid + H+ (EC 3.1.1.116, 3.1.1.79, 3.1.1.34)
   no enzyme is linked to this step in the database
3. a 2-acylglycerol + H2O => glycerol + a fatty acid + H+ (EC 3.1.1.23, 3.1.1.79)
   enzyme: acylglycerol lipase, encoded by Zm00026ab017530, Zm00026ab027530, Zm00026ab055680, Zm00026ab108950, Zm00026ab120310, Zm00026ab132120, Zm00026ab156070, Zm00026ab218200, Zm00026ab269690, Zm00026ab315550, Zm00026ab331220, Zm00026ab359070

Genes (12): Zm00026ab017530, Zm00026ab027530, Zm00026ab055680, Zm00026ab108950, Zm00026ab120310, Zm00026ab132120, Zm00026ab156070, Zm00026ab218200, Zm00026ab269690, Zm00026ab315550, Zm00026ab331220, Zm00026ab359070

The pathway described above is: triacylglycerol degradation

Identifier: LIPAS-PWY
Synonyms: triacylglyceride degradation; triacylglycerol hydrolysis; lipolysis
Pathway class: Fatty Acid and Lipid Degradation
Linked pathways: a 1-monoglyceride -> monoacylglycerol metabolism; a triglyceride -> diacylglycerol and triacylglycerol biosynthesis
Evidence in the reference record: computational

Summary (from the reference record of this pathway):
Triacylglycerol (TAG) degradation is critical to many plants for which lipids rather than carbohydrates are the major seed storage reserves. The breakdown of the seed storage lipid provides carbon skeletons and energy that can drive postgerminative plant growth before the plant root system and photosynthetic capacity are fully established. TAG degradation occurs in the seed oil body where TAG is deposited and stored. The liberated free fatty acids are transported to glyoxysomes where they are converted to acetyl-CoAs via the beta oxidation pathway (fatty acid β-oxidation II (peroxisome)). The acetyl-CoAs are eventually converted to carbohydrates via glyoxylate cycle (superpathway of glyoxylate cycle and fatty acid degradation). It is generally thought that the hydrolytic attack of TAG primarily occurs at the sn-1 or sn-3 positions but not the sn-2 position. Sn-2 monoacylglycerols are naturally racemized to sn-1 monoacylglycerols to be completely hydrolyzed by monoacylglycerol lipases (pg255 in). Despite the importance of the pathway for plants, there is still not much known about the plant enzymes and genes of the pathway, especially di- and mono-acylglycerol lipases. To date, only an Arabidopsis triacylglycerol lipase has been biochemically and genetically proven to play a role in the breakdown of seed storage TAG during seed germination.
